# Sphingolipid metabolism - Hymenobacter monticola
KEGG pathway hmt00600
Organism: Hymenobacter monticola (Prokaryotes > Bacteria > Bacteroidota > Hymenobacter)
Projected from a reference pathway through KEGG orthologs, so not all of it need apply to this organism.
Class: Metabolism > Lipid metabolism

[Reactions]
Dihydroceramide => N-Acylsphingosine. Dihydroceramide + 2 Ferrocytochrome b5 + Oxygen + 2 H+ <=> N-Acylsphingosine + 2 Ferricytochrome b5 + 2 H2O (R06519, EC 1.14.19.17). Catalysed by sphingolipid 4-desaturase/C4-monooxygenase: MTP16_08445.
3-Dehydrosphinganine => Oxidized ceramide. 3-Dehydrosphinganine + Acyl-CoA <=> Oxidized ceramide + CoA (R13552, EC 2.3.1.-). Catalysed by bacterial ceramide synthase: MTP16_03015.
Glucosylceramide => N-Acylsphingosine. Glucosylceramide + H2O <=> D-Glucose + N-Acylsphingosine (R01498, EC 3.2.1.45). Catalysed by glucosylceramidase: MTP16_14830, MTP16_14835, MTP16_14845.
Lactosylceramide => Glucosylceramide. Lactosylceramide + H2O <=> Glucosylceramide + D-Galactose (R03355, EC 3.2.1.23). Catalysed by beta-galactosidase: MTP16_04775, MTP16_08700, MTP16_13770, MTP16_13775, MTP16_23845, MTP16_23850.
Gangliotriaosylceramide-II3 sulfate => Lactosylceramide sulfate. Gangliotriaosylceramide-II3 sulfate + H2O <=> Lactosylceramide sulfate + N-Acetyl-D-galactosamine (R12963, EC 3.2.1.52). Catalysed by hexosaminidase: MTP16_22950.
Globoside => alpha-D-Galactosyl-(1->4)-beta-D-galactosyl-(1->4)-beta-D-glucosyl-(1<->1)-ceramide. alpha-D-Galactosyl-(1->4)-beta-D-galactosyl-(1->4)-beta-D-glucosyl-(1<->1)-ceramide + N-Acetyl-D-galactosamine <=> Globoside + H2O (R04184, EC 3.2.1.52). Catalysed by hexosaminidase: MTP16_22950.
N-Acetyl-D-galactosaminyl-(N-acetylneuraminyl)-D-galactosyl-D-glucosylceramide => GM3. N-Acetyl-D-galactosaminyl-(N-acetylneuraminyl)-D-galactosyl-D-glucosylceramide + H2O <=> GM3 + N-Acetyl-D-galactosamine (R04586, EC 3.2.1.52). Catalysed by hexosaminidase: MTP16_22950.
GA2 => Lactosylceramide. GA2 + H2O <=> Lactosylceramide + N-Acetyl-D-galactosamine (R03492, EC 3.2.1.52). Catalysed by hexosaminidase: MTP16_22950.
D-Glucosylsphingosine => Sphingosine. D-Glucosylsphingosine + H2O <=> D-Glucose + Sphingosine (R13178, EC 3.2.1.45). Catalysed by glucosylceramidase: MTP16_14830, MTP16_14835, MTP16_14845.
